Glycolysis / Gluconeogenesis in Acholeplasma granularum ATCC 19168
Subsystem of EMBL GEMs Acholeplasma granularum ATCC 19168, a genome-scale metabolic model of Acholeplasma granularum ATCC 19168. It holds 17 reactions and 22 genes.
The model file names no subsystems; reactions are grouped by the subsystem or pathway that their identifiers have in BiGG, VMH, KEGG or MetaCyc, so a group may be only a fragment of its pathway.

1. Enolase, EC 4.2.1.11
   D-Glycerate 2-phosphate <=> H2O + Phosphoenolpyruvate  (cytosol)
   Genes: WP_025724591.1

2. Pyruvate kinase, EC 2.7.1.40
   ADP + H+ + Phosphoenolpyruvate => ATP + Pyruvate  (cytosol)
   Genes: WP_025724433.1

3. L-lactate dehydrogenase, EC 1.1.1.27
   L-Lactate + NAD+ <=> H+ + NADH + Pyruvate  (cytosol)
   Genes: WP_025724600.1

4. Glycine-cleavage complex, EC 1.8.1.4
   NAD+ + Dihydrolipolprotein => H+ + NADH + Lipoylprotein  (cytosol)
   Genes: WP_025724582.1 and WP_025724583.1 and WP_025724584.1 and WP_025725511.1

5. Hexokinase (D-glucose:ATP), EC 2.7.1.2
   ATP + D-Glucose => ADP + D-Glucose 6-phosphate + H+  (cytosol)
   Genes: WP_025724871.1

6. Glucose-6-phosphate isomerase, EC 5.3.1.9
   D-Glucose 6-phosphate <=> D-Fructose 6-phosphate  (cytosol)
   Genes: WP_025724928.1

7. Phosphofructokinase, EC 2.7.1.11
   ATP + D-Fructose 6-phosphate => ADP + D-Fructose 1,6-bisphosphate + H+  (cytosol)
   Genes: WP_025724431.1 or WP_025724432.1

8. Fructose-bisphosphate aldolase, EC 4.1.2.13
   D-Fructose 1,6-bisphosphate <=> Dihydroxyacetone phosphate + Glyceraldehyde 3-phosphate  (cytosol)
   Genes: WP_025724957.1

9. Triose-phosphate isomerase, EC 5.3.1.1
   Dihydroxyacetone phosphate <=> Glyceraldehyde 3-phosphate  (cytosol)
   Genes: WP_025725434.1 or WP_025725437.1

10. Glyceraldehyde-3-phosphate dehydrogenase, EC 1.2.1.59
   Glyceraldehyde 3-phosphate + NAD+ + Phosphate <=> 3-Phospho-D-glyceroyl phosphate + H+ + NADH  (cytosol)
   Genes: WP_025725461.1

11. Phosphoglycerate kinase, EC 2.7.2.3
   3-Phospho-D-glycerate + ATP <=> 3-Phospho-D-glyceroyl phosphate + ADP  (cytosol)
   Genes: WP_025725434.1

12. Phosphoglycerate mutase, EC 5.4.2.12
   D-Glycerate 2-phosphate <=> 3-Phospho-D-glycerate  (cytosol)
   Genes: WP_025724589.1 or WP_025724795.1

13. 1,4-alpha-glucan branching enzyme (glycogen -> bglycogen), EC 2.4.1.18
   Glycogen => Branching glycogen  (cytosol)
   Genes: WP_025724874.1

14. Glycogen phosphorylase, EC 2.4.1.1
   Branching glycogen + Phosphate => D-Glucose 1-phosphate  (cytosol)
   Genes: WP_025724875.1

15. Glucose-1-phosphate adenylyltransferase, EC 2.7.7.27
   ATP + D-Glucose 1-phosphate + H+ => ADPglucose + Diphosphate  (cytosol)
   Genes: WP_025724883.1 or WP_084027031.1

16. Glycogen synthase (ADPGlc), EC 2.4.1.21
   ADPglucose => ADP + Glycogen + H+  (cytosol)
   Genes: WP_025724884.1

17. Glycogen phosphorylase
   Glycogen + Phosphate => D-Glucose 1-phosphate  (cytosol)
   Genes: WP_025724874.1 or WP_025724875.1

Genes: WP_025724591.1, WP_025724957.1, WP_025725461.1, WP_025724582.1, WP_025724583.1, WP_025724584.1, WP_025725511.1, WP_025724874.1, WP_025724875.1, WP_025724884.1, WP_025724883.1, WP_084027031.1, WP_025724871.1, WP_025724600.1, WP_025724431.1, WP_025724432.1, WP_025724928.1, WP_025725434.1, WP_025724589.1, WP_025724795.1, WP_025724433.1, WP_025725437.1